Target: Myo1b
Organism: Rattus norvegicus (translated from human by orthology)
Evidence: text mining, prediction, high-throughput screens or automatic expansion of pathway diagrams; not curated as such by hand
Identifier: Q05096
Protein name: Unconventional myosin-Ib

Text-mined or predicted regulation:
A0A0G2JSI8 regulates transcription of Myo1b [HTRIdb, ReMap, DoRothEA confidence D; PMID 20610535]
Transcription factors without a cited paper, each regulates transcription of Myo1b: A0A0G2JXN7, A6JIQ4, Batf, Bcl11a, Chd2, Ebf1, Ep300, Mef2a, Mef2c, Nfkb1, Pax5, Rxra, Sp1, Tbp [ENCODE-distal]; A0A8I5ZMQ8, Egr1, Prdm14 [PAZAR, DoRothEA confidence D]; A0A8I5ZMT2, A0A8I6AKC1, A6HID6, A6IHU9, A6JX14, A6JXS1, A6K0R2, A6K7B1, Arnt, Atf3, B0BMU5, Bmal1, Cdx2, Cebpb, Creb1, Ehf, Elf3, Esrra, Fosl1, Fosl2, Foxo1, Foxp1, Gata6, Grhl2, Hnf4g, Hoxb7, Jun, Lyl1, Mafb, Mitf, Myod1, Ncoa2, Ncoa3, Nfic, Nme2, Nr3c1, Nr4a1, Onecut1, Otx2, Pdx1, Pgr, Pou4f2, Relb, Runx1, Runx2, Smad4, Tcf7l2, Tead4, Tfap2a, Twist1, Znf750 [ReMap, DoRothEA confidence D]; A6HB98, Nr5a2 [ARACNe-GTEx, ReMap, DoRothEA confidence C]; Esr1, Fos, Foxa1, Gata2, Gata3, Hnf4a, Tfap2c [PAZAR, ReMap, DoRothEA confidence B]; Ets1 [ARACNe-GTEx, PAZAR, DoRothEA confidence D]; Jund, Tcf12 [ENCODE-distal, ReMap, DoRothEA confidence D]; Rad21 [ENCODE-distal, ENCODE-proximal]; Spi1 [ENCODE-distal, PAZAR, ReMap, DoRothEA confidence B]